Molybdopterin biosynthesis in Minwuia thermotolerans

Class: Cofactor biosynthesis. Proteins placed by automatic annotation (unreviewed entries).

Member: molybdopterin synthase (EC 2.8.1.12). Genes: CVT23_00215 (A0A2M9G722)
  2 [molybdopterin-synthase sulfur-carrier protein]-C-terminal-Gly-aminoethanethioate + cyclic pyranopterin phosphate + H2O = molybdopterin + 2 [molybdopterin-synthase sulfur-carrier protein]-C-terminal Gly-Gly + 2 H(+) [RHEA:26333]
Member: molybdopterin molybdotransferase (EC 2.10.1.1). Genes: CVT23_10885 (A0A2M9G1G0), CVT23_00205 (A0A2M9G726)
  adenylyl-molybdopterin + molybdate = Mo-molybdopterin + AMP + H(+) [RHEA:35047]
Member: GTP 3',8-cyclase (EC 4.1.99.22). Genes: moaA (CVT23_10630, A0A2M9G1D5)
  GTP + AH2 + S-adenosyl-L-methionine = (8S)-3',8-cyclo-7,8-dihydroguanosine 5'-triphosphate + 5'-deoxyadenosine + L-methionine + A + H(+) [RHEA:49576]
Member: cyclic pyranopterin monophosphate synthase (EC 4.6.1.17). Genes: moaC (CVT23_10880, A0A2M9G1G3)
  (8S)-3',8-cyclo-7,8-dihydroguanosine 5'-triphosphate = cyclic pyranopterin phosphate + diphosphate [RHEA:49580]
Other members. Genes: moaB (CVT23_12450, A0A2M9G142)
